Organism: Chlamydomonas reinhardtii
Source: MapMan bin assignment (PLAZA 5.0)

Genes assigned to this bin (1):
- CHLRE_06g290100v5 (uncharacterized protein)

MapMan bin: Vesicle trafficking > post-Golgi trafficking > target membrane fusion > membrane fusion complexes > Qc-type SNARE components > SYP6-group component
Identifier: 22.3.5.1.4.2
Parent bin: Vesicle trafficking > post-Golgi trafficking > target membrane fusion > membrane fusion complexes > Qc-type SNARE components
